Agmatine biosynthesis in Gemmatimonas groenlandica

Class: Amine and polyamine biosynthesis. Proteins placed by automatic annotation (unreviewed entries).

Sub-pathway: agmatine from L-arginine
Step 1 of 1: arginine decarboxylase (EC 4.1.1.19). Genes: speA (HKW67_04120, A0A6M4IMV0)
  L-arginine + H(+) = agmatine + CO2 [RHEA:17641]
